3-dehydroquinate biosynthesis I

Organism: Eucalyptus grandis
Source: EgrandisCyc enzyme list, placed on PMN pathways by enzyme name (computationally predicted pathway/genome database)

Identifier: PWY-6164
Pathway class: 3-Dehydroquinate Biosynthesis
Part of: chorismate biosynthesis I
Linked pathways: D-erythrose 4-phosphate -> pentose phosphate pathway (non-oxidative branch); 3-dehydroquinate -> chorismate biosynthesis from 3-dehydroquinate; phosphoenolpyruvate -> Glycolysis
Evidence in the reference record: experimental

Summary (from the reference record of this pathway):
Chorismate is an intermediate in the synthesis of three amino acids: L-phenylalanine, L-tyrosine and L-tryptophan. In addition it is a precursor of folic acid, ubiquinone, menaquinone, and enterochelin [PMID 4200844]. Chorismate is synthesized from 3-dehydroquinate, which can be synthesized in different pathways in different organisms. In this pathway, which describes 3-dehydroquinate biosynthesis in bacteria, it is synthesized from the common central metabolism intermediate D-erythrose 4-phosphate in two steps. The pathway describes the first part of the shikimate pathway (see chorismate biosynthesis I), and is found in prokaryotes (mostly bacteria) and several eukaryotes, including ascomycete fungi, apicomplexans, plants and algae [PMID 16963634]. In Escherichia coli, the first reaction in the pathway is catalyzed by three separate enzymes, each of which is subject to feedback inhibition by one of the three amino acids that are synthesized from chorismate - L-phenylalanine, L-tyrosine and L-tryptophan. The enzyme subject to regulation by tryptophan (encoded by aroH) cannot be inhibited more than 60 percent, ensuring that sufficient enzymatic activity is present to permit synthesis of the other four metabolites synthesized from chorismate even in the presence of all three amino acids.

Reaction steps:
1. phosphoenolpyruvate + D-erythrose 4-phosphate + H2O => 3-deoxy-D-arabino-heptulosonate 7-phosphate + phosphate (EC 2.5.1.54; DAHPSYN-RXN)
   enzyme: 3-deoxy-7-phosphoheptulonate synthase, encoded by Eucgr.G00854, Eucgr.H04748, Eucgr.F00366, Eucgr.I00519, Eucgr.L02803
2. 3-deoxy-D-arabino-heptulosonate 7-phosphate => 3-dehydroquinate + phosphate (EC 4.2.3.4; 3-DEHYDROQUINATE-SYNTHASE-RXN)
   enzyme: 3-dehydroquinate synthase, encoded by Eucgr.J02467

Genes (6): Eucgr.G00854, Eucgr.H04748, Eucgr.F00366, Eucgr.I00519, Eucgr.L02803, Eucgr.J02467
